One subsystem of EMBL GEMs Crocinitomix catalasitica ATCC 23190, a genome-scale metabolic model of Crocinitomix catalasitica ATCC 23190: 3 reactions and 2 genes.
The model file names no subsystems; reactions are grouped by the subsystem or pathway that their identifiers have in BiGG, VMH, KEGG or MetaCyc, so a group may be only a fragment of its pathway.

1. Fatty acid  CoA ligase  hexadecanoate, EC 6.2.1.3
   ATP + CoA + Hexadecanoate (n-C16:0) -> AMP + Palmitoyl-CoA (n-C16:0CoA) + Diphosphate  (cytosol)
   Genes: WP_027418391.1 or WP_051568507.1

2. Fatty acid  CoA ligase  hexadecenoate
   ATP + CoA + Hexadecenoate (n-C16:1) -> AMP + Hexadecenoyl-CoA (n-C16:1CoA) + Diphosphate  (cytosol)
   Genes: WP_051568507.1

3. Fatty acid  CoA ligase  octadecenoate
   ATP + CoA + Octadecenoate (n-C18:1) -> AMP + Octadecenoyl-CoA (n-C18:1CoA) + Diphosphate  (cytosol)
   Genes: WP_051568507.1

Genes: WP_027418391.1, WP_051568507.1

Subsystem: Fatty acid activation